Molybdopterin biosynthesis in Roseovarius nanhaiticus

Class: Cofactor biosynthesis. Proteins placed by automatic annotation (unreviewed entries).

Member: molybdopterin synthase (EC 2.8.1.12). Genes: SAMN05421666_0772 (A0A1N7F5Q9)
  2 [molybdopterin-synthase sulfur-carrier protein]-C-terminal-Gly-aminoethanethioate + cyclic pyranopterin phosphate + H2O = molybdopterin + 2 [molybdopterin-synthase sulfur-carrier protein]-C-terminal Gly-Gly + 2 H(+) [RHEA:26333]
Member: molybdopterin molybdotransferase (EC 2.10.1.1). Genes: SAMN05421666_1770 (A0A1N7G893), SAMN05421666_2296 (A0A1N7GZY6), SAMN05421666_3574 (A0A1N7HP71)
  adenylyl-molybdopterin + molybdate = Mo-molybdopterin + AMP + H(+) [RHEA:35047]
Member: GTP 3',8-cyclase (EC 4.1.99.22). Genes: moaA (SAMN05421666_2846, A0A1N7HE89), moaA (SAMN05421666_3572, A0A1N7HNQ0)
  GTP + AH2 + S-adenosyl-L-methionine = (8S)-3',8-cyclo-7,8-dihydroguanosine 5'-triphosphate + 5'-deoxyadenosine + L-methionine + A + H(+) [RHEA:49576]
Member: cyclic pyranopterin monophosphate synthase (EC 4.6.1.17). Genes: moaC (SAMN05421666_1771, A0A1N7G8I5)
  (8S)-3',8-cyclo-7,8-dihydroguanosine 5'-triphosphate = cyclic pyranopterin phosphate + diphosphate [RHEA:49580]
Other members. Genes: SAMN05421666_0806 (A0A1N7F7A7), SAMN05421666_2006 (A0A1N7GFA5)
